Organism: Pseudaminobacter soli (ex Li et al. 2025). Proteins placed by automatic annotation (unreviewed entries).

Sub-pathway: L-homocysteine from O-succinyl-L-homoserine
Step 1 of 1. Genes: metZ (C7I85_14385, A0A2P7SCW5)
  O-succinyl-L-homoserine + hydrogen sulfide = L-homocysteine + succinate [RHEA:27826]

Sub-pathway: L-homoserine from L-aspartate
Step 1 of 3: aspartate kinase (EC 2.7.2.4). Genes: C7I85_27070 (A0A2P7RXN0)
  L-aspartate + ATP = 4-phospho-L-aspartate + ADP [RHEA:23776]
Step 2 of 3: aspartate-semialdehyde dehydrogenase (EC 1.2.1.11). Genes: asd (C7I85_07245, A0A2P7SI19)
  L-aspartate 4-semialdehyde + phosphate + NADP(+) = 4-phospho-L-aspartate + NADPH + H(+) [RHEA:24284]

Sub-pathway: L-methionine from L-homocysteine (MetH route)
Step 1 of 1: methionine synthase (EC 2.1.1.13). Genes: C7I85_05190 (A0A2P7SKV1)
  (6S)-5-methyl-5,6,7,8-tetrahydrofolate + L-homocysteine = (6S)-5,6,7,8-tetrahydrofolate + L-methionine [RHEA:11172]

Sub-pathway: O-acetyl-L-homoserine from L-homoserine
Step 1 of 1: homoserine O-acetyltransferase (EC 2.3.1.31). Genes: metAA (C7I85_17670, A0A2P7SAB4)
  L-homoserine + acetyl-CoA = O-acetyl-L-homoserine + CoA [RHEA:13701]

Not placed at a step:
Other members. Genes: C7I85_15615 (A0A2P7SBC1)

Pathway: L-methionine biosynthesis via de novo pathway (amino-acid biosynthesis) in Pseudaminobacter soli (ex Li et al. 2025).
